Chromatin organisation > nucleosome remodeling > ISWI chromatin remodeling complexes > ISWI-CRA complex > component FHA
Spirodela polyrhiza, MapMan bin assignment (MapMan store resource 545)

Identifier: 12.4.2.3.3
Parent bin: Chromatin organisation > nucleosome remodeling > ISWI chromatin remodeling complexes > ISWI-CRA complex

Genes assigned to this bin (2):
- spipo4g0049500
- spipo4g0024100
